A KEGG organism pathway
Organism: Ornithinimicrobium ciconiae (Prokaryotes > Bacteria > Actinomycetota > Ornithinimicrobium)
Genes are placed on KEGG's reference pathway by orthology. The organism may not use every step.

## Reactions
- Propanoyl-CoA <=> Propenoyl-CoA. Propanoyl-CoA + Oxygen <=> Propenoyl-CoA + Hydrogen peroxide (R12356, EC 1.3.3.6). Catalysed by acyl-CoA oxidase: FNH13_04855.
- Propenoyl-CoA <=> 3-Hydroxypropionyl-CoA. 3-Hydroxypropionyl-CoA <=> Propenoyl-CoA + H2O (R03045, EC 4.2.1.17). Catalysed by enoyl-CoA hydratase: FNH13_15935.
- beta-Alanine <=> 3-Oxopropanoate. beta-Alanine + 2-Oxoglutarate <=> 3-Oxopropanoate + L-Glutamate (R00908, EC 2.6.1.19, 2.6.1.55). Catalysed by 4-aminobutyrate aminotransferase: FNH13_14145, FNH13_14770, FNH13_06485; taurine---2-oxoglutarate transaminase: FNH13_02675.
- 5,6-Dihydrouracil <=> 3-Ureidopropionate. 5,6-Dihydrouracil + H2O <=> 3-Ureidopropionate (R02269, EC 3.5.2.2). Catalysed by dihydropyrimidinase: hydA (FNH13_07760).
- 3-Ureidopropionate <=> beta-Alanine. 3-Ureidopropionate + H2O <=> beta-Alanine + CO2 + Ammonia (R00905, EC 3.5.1.6). Catalysed by beta-ureidopropionase: FNH13_07755; beta-ureidopropionase / N-carbamoyl-L-amino-acid hydrolase: FNH13_00040.
- 3-Aminopropanal => beta-Alanine. 3-Aminopropanal + NAD+ + H2O <=> beta-Alanine + NADH + H+ (R00904, EC 1.2.1.3). Catalysed by aldehyde dehydrogenase (NAD+): FNH13_16210, FNH13_16185, FNH13_06190.
- 4-Aminobutyraldehyde => 4-Aminobutanoate. 4-Aminobutyraldehyde + NAD+ + H2O <=> 4-Aminobutanoate + NADH + H+ (R02549, EC 1.2.1.3). Catalysed by aldehyde dehydrogenase (NAD+): FNH13_16210, FNH13_16185, FNH13_06190.

Name of this pathway: beta-Alanine metabolism - Ornithinimicrobium ciconiae
KEGG pathway orz00410
Class: Metabolism > Metabolism of other amino acids
